One subsystem of EMBL GEMs Thioclava marina 11 10 0 13, a genome-scale metabolic model of Thioclava marina 11 10 0 13: 3 reactions and 3 genes.
The model file names no subsystems; reactions are grouped by the subsystem or pathway that their identifiers have in BiGG, VMH, KEGG or MetaCyc, so a group may be only a fragment of its pathway.

1. Acetoin dehydrogenase, EC 1.1.1.303
   Nicotinamide adenine dinucleotide + R Acetoin → H+ + Nicotinamide adenine dinucleotide - reduced + Diacetyl  (cytosol)
   Genes: WP_078574851.1

2. Acetoin dehydrogenase
   Nicotinamide adenine dinucleotide phosphate + R Acetoin → H+ + Nicotinamide adenine dinucleotide phosphate - reduced + Diacetyl  (cytosol)
   Genes: WP_078574851.1

3. HCO3 equilibration reaction, EC 4.2.1.1
   CO2 + H2O ⇌ H+ + Bicarbonate  (cytosol)
   Genes: WP_078526337.1 or WP_078574802.1 (can also be spontaneous)

Subsystem: Butanoate metabolism